Organism: Ruegeria halocynthiae. Proteins placed by automatic annotation (unreviewed entries).

Other members. Genes: acpP (SAMN05444358_101387, A0A1H2S8A3)

Pathway: KDO(2)-lipid A biosynthesis (glycolipid biosynthesis) in Ruegeria halocynthiae.
